One subsystem of Xam_void_CSM_workspace (davidoctaviobotero/Xpm_metabolic_model), a genome-scale metabolic model of Xanthomonas phaseoli pv. manihotis str. CIO151: 4 reactions and 8 genes.
The model file names no subsystems; reactions are grouped by the subsystem or pathway that their identifiers have in BiGG, VMH, KEGG or MetaCyc, so a group may be only a fragment of its pathway.

- D-Alanine <-> L-Alanine in the cytosol. Alanine racemase (EC 5.1.1.1), encoded by 1185660.4.peg.3765 or 1185660.4.peg.1846.
- H+ + H2O + FAD + D-Alanine <-> Pyruvate + FADH2 + Ammonium in the cytosol. D-Amino acid dehydrogenase (EC 1.4.99.1), encoded by 1185660.4.peg.3766 or 1185660.4.peg.2660.
- H2O + L-Asparagine -> Ammonium + L-Aspartate in the cytosol. L-asparaginase (EC 3.5.1.1, 3.5.1.38, 3.5.5.4), encoded by 1185660.4.peg.959 or 1185660.4.peg.2814.
- ATP C10H12N5O13P3 + H2O + L-Glutamine + L-Aspartate -> H+ + L-Glutamate + Diphosphate + AMP C10H12N5O7P + L-Asparagine in the cytosol. Asparagine synthase (glutamine-hydrolysing) (EC 6.3.5.4), encoded by 1185660.4.peg.1339 or 1185660.4.peg.1291.

Subsystem: Alanine and Aspartate Metabolism